One subsystem of Gut microbiome atlas model msp_2015, a genome-scale metabolic model of unclassified Phascolarctobacterium (metagenomic species pangenome msp_2015): 10 reactions.
The model file names no subsystems; reactions are grouped by the subsystem or pathway that their identifiers have in BiGG, VMH, KEGG or MetaCyc, so a group may be only a fragment of its pathway.

reaction | equation | compartment | EC | gene rule | PMID
3-Carboxy-3-hydroxy-4-methylpentanoate 3-methyl-2-oxobutanoate-lyase | H2O + Acetyl-CoA + 3-Methyl-2-oxobutanoate => CoA + H+ + 2-Isopropylmalate | cytosol | 2.3.3.13, 4.1.3.12 | - | -
2-Isopropylmalate hydro-lyase | 2-Isopropylmalate <=> H2O + 2-Isopropylmaleate | cytosol | 4.2.1.33 | - | -
3-Isopropylmalate hydro-lyase | 3-Isopropylmalate <=> H2O + 2-Isopropylmaleate | cytosol | 4.2.1.33 | - | -
(R)-2-Methylmalate hydro-lyase | D-Citramalate <=> H2O + Citraconate | cytosol | 4.2.1.35 | - | -
rxn02751 | H2O + Citraconate <=> D-erythro-3-Methylmalate | cytosol | - | - | -
(R)-2,3-Dihydroxy-3-methylbutanoate:NADP+ oxidoreductase | NADPH + H+ + 2-Oxo-3-hydroxyisovalerate => NADP + 2,3-Dihydroxy-isovalerate | cytosol | 1.1.1.86 | - | -
2-aceto-2-hydroxybutanoate synthase | Pyruvate + H+ + 2-Oxobutyrate => CO2 + 2-Aceto-2-hydroxybutanoate | cytosol | 4.1.3.18 | - | -
(S)-2-Aceto-2-hydroxybutanoate:NADP+ oxidoreductase (isomerizing) | 2-Aceto-2-hydroxybutanoate <=> (R)-3-Hydroxy-3-methyl-2-oxopentanoate | cytosol | 1.1.1.86, 5.4.99.3 | - | -
(R)-2,3-Dihydroxy-3-methylpentanoate:NADP+ oxidoreductase | NADPH + H+ + (R)-3-Hydroxy-3-methyl-2-oxopentanoate => NADP + 2,3-Dihydroxy-3-methylvalerate | cytosol | 1.1.1.86 | - | -
(R)-2,3-Dihydroxy-3-methylpentanoate hydro-lyase | 2,3-Dihydroxy-3-methylvalerate => H2O + 3MOP | cytosol | 4.2.1.9 | - | -

Subsystem: Valine, leucine and isoleucine biosynthesis